Organism: Salarias fasciatus. Proteins placed by automatic annotation (unreviewed entries).

Sub-pathway: protoheme from protoporphyrin-IX
Step 1 of 1: protoporphyrin ferrochelatase (EC 4.98.1.1). Genes: fech (A0A672G535)
  heme b + 2 H(+) = protoporphyrin IX + Fe(2+) [RHEA:22584]

Pathway: protoheme biosynthesis (porphyrin-containing compound metabolism) in Salarias fasciatus.
